Isopentenyl diphosphate biosynthesis via mevalonate pathway in Halogranum amylolyticum

Class: Isoprenoid biosynthesis. Proteins placed by automatic annotation (unreviewed entries).

Sub-pathway: isopentenyl diphosphate from (R)-mevalonate
Step 1 of 3: mevalonate kinase (EC 2.7.1.36). Genes: mvk (SAMN04487948_104165, A0A1H8RQH6)
  (R)-mevalonate + ATP = (R)-5-phosphomevalonate + ADP + H(+) [RHEA:17065]
